KEGG_RIBOSOME-BINDING_FACTOR_A
Populus trichocarpa, PlantGSEA

ribosome-binding factor A

Genes (1):
Potri.004G164200
